A KEGG organism pathway
Organism: Arachidicoccus ginsenosidimutans (Prokaryotes > Bacteria > Bacteroidota > Arachidicoccus)
Projected from a reference pathway through KEGG orthologs, so not all of it need apply to this organism.
Only part of this genome's gene assignments is listed here.

Reactions:
2-Oxo-3-hydroxy-4-phosphobutanoate <=> O-Phospho-4-hydroxy-L-threonine. O-Phospho-4-hydroxy-L-threonine + 2-Oxoglutarate <=> 2-Oxo-3-hydroxy-4-phosphobutanoate + L-Glutamate (R05085, EC 2.6.1.52). Catalysed by phosphoserine aminotransferase: A9P82_08690.
3-Amino-2-oxopropyl phosphate => Pyridoxine phosphate. 3-Amino-2-oxopropyl phosphate + 1-Deoxy-D-xylulose 5-phosphate <=> Pyridoxine phosphate + Orthophosphate + 2 H2O (R05838, EC 2.6.99.2). Catalysed by pyridoxine 5-phosphate synthase: A9P82_03215.
Pyridoxine phosphate => Pyridoxal phosphate. Pyridoxine phosphate + Oxygen <=> Hydrogen peroxide + Pyridoxal phosphate (R00278, EC 1.4.3.5). Catalysed by pyridoxamine 5'-phosphate oxidase: A9P82_04600.
O-Phospho-4-hydroxy-L-threonine => 4-Hydroxy-L-threonine. O-Phospho-4-hydroxy-L-threonine + H2O <=> 4-Hydroxy-L-threonine + Orthophosphate (R05086, EC 4.2.3.1). Catalysed by threonine synthase: A9P82_05210.
Pyridoxine <=> Pyridoxal. Pyridoxine + NADP+ <=> Pyridoxal + NADPH + H+ (R01708, EC 1.1.1.65). Catalysed by pyridoxine 4-dehydrogenase: A9P82_03780.
Pyridoxine <=> Pyridoxal. Pyridoxine + Oxygen <=> Pyridoxal + Hydrogen peroxide (R01711, EC 1.4.3.5). Catalysed by pyridoxamine 5'-phosphate oxidase: A9P82_04600.
Pyridoxamine phosphate => Pyridoxal phosphate. Pyridoxamine phosphate + H2O + Oxygen <=> Pyridoxal phosphate + Ammonia + Hydrogen peroxide (R00277, EC 1.4.3.5). Catalysed by pyridoxamine 5'-phosphate oxidase: A9P82_04600.
Pyridoxamine <=> Pyridoxal. Pyridoxamine + H2O + Oxygen <=> Pyridoxal + Ammonia + Hydrogen peroxide (R01710, EC 1.4.3.5). Catalysed by pyridoxamine 5'-phosphate oxidase: A9P82_04600.

The pathway described above: Vitamin B6 metabolism - Arachidicoccus ginsenosidimutans
KEGG pathway arb00750
Class: Metabolism > Metabolism of cofactors and vitamins
